Tyrosine, Tryptophan, and Phenylalanine Metabolism in Mycoplasma testudinis ATCC 43263
Subsystem of EMBL GEMs Mycoplasma testudinis ATCC 43263, a genome-scale metabolic model of Mycoplasma testudinis ATCC 43263. It holds 3 reactions and 1 gene.
The model file names no subsystems; reactions are grouped by the subsystem or pathway that their identifiers have in BiGG, VMH, KEGG or MetaCyc, so a group may be only a fragment of its pathway.

reaction | equation | compartment | EC | gene rule | PMID
QUINDH: Quinate dehydrogenase | NAD+ + Quinate <=> 3-Dehydroquinate + 2 H+ + NADH | cytosol | 1.1.1.282 | - | -
DHQTi: 3-dehydroquinate dehydratase, irreversible | 3-Dehydroquinate => 3-Dehydroshikimate + H2O | cytosol | 4.2.1.10 | WP_027119720.1 | -
SHK3Dr: Shikimate dehydrogenase | 3-Dehydroshikimate + H+ + NADPH <=> NADP+ + Shikimate | cytosol | 1.1.1.282 | - | -